Organism: Kitasatospora aureofaciens. Proteins placed by automatic annotation (unreviewed entries).

Sub-pathway: sulfite from sulfate
Step 2 of 3: adenylyl-sulfate kinase (EC 2.7.1.25). Genes: HS99_0007205 (A0A1E7N5I2)
  adenosine 5'-phosphosulfate + ATP = 3'-phosphoadenylyl sulfate + ADP + H(+) [RHEA:24152]
Step 3 of 3: phosphoadenylyl-sulfate reductase (thioredoxin) (EC 1.8.4.8). Genes: cysH (HS99_0007210, A0A1E7N4R3)
  [thioredoxin]-disulfide + sulfite + adenosine 3',5'-bisphosphate + 2 H(+) = [thioredoxin]-dithiol + 3'-phosphoadenylyl sulfate [RHEA:11724]

Pathway: hydrogen sulfide biosynthesis (sulfur metabolism) in Kitasatospora aureofaciens.
